Carbohydrate-active enzymes of one genome, by CAZy family (locus or protein name [GenBank protein]).
Glycoside Hydrolases (GH) in 22 proteins; GlycosylTransferases (GT) in 28 proteins; Carbohydrate Esterases (CE) in 4 proteins; Auxiliary Activitys (AA) in 1 proteins; Carbohydrate-Binding Modules (CBM) in 3 proteins

GH1 (2): CEQ08_02700 [AVL72706.1]; CEQ08_08170 [AVL73703.1]
GH3 (2): CEQ08_18430 [AVL75571.1]; CEQ08_05975 [AVL73296.1]
GH4 (1): CEQ08_01915 [AVL72558.1]
GH18 (1): CEQ08_14375 [AVL74825.1]
GH23 (4): CEQ08_09675 [AVL73981.1]; CEQ08_20300 [AVL75923.1]; CEQ08_14960 [AVL74933.1]; CEQ08_10965 [AVL74222.1]
GH23+CBM50+CBM50 (1): CEQ08_10290 [AVL74099.1]
GH24 (3): CEQ08_20720 [AVL75998.1]; CEQ08_13565 [AVL74685.1]; CEQ08_18155 [AVL75522.1]
GH32 (1): CEQ08_01560 [AVL72495.1]
GH73 (2): CEQ08_14095 [AVL74775.1]; CEQ08_08785 [AVL73817.1]
GH102 (1): CEQ08_02135 [AVL76075.1]
GH103 (1): CEQ08_15995 [AVL75122.1]
GH105 (1): CEQ08_00735 [AVL72337.1]
GH154 (1): CEQ08_00800 [AVL72350.1]
GHnc (1): CEQ08_18470 (MltG) [AVL75579.1]
GT2 (4): CEQ08_09440 [AVL73937.1]; CEQ08_15050 [AVL74951.1]; CEQ08_06070 [AVL73315.1]; CEQ08_06075 [AVL73316.1]
GT4 (2): CEQ08_06225 [AVL73344.1]; CEQ08_06060 [AVL73313.1]
GT8 (3): CEQ08_06200 [AVL73339.1]; CEQ08_06215 [AVL73342.1]; CEQ08_06210 [AVL73341.1]
GT9 (3): CEQ08_06230 [AVL73345.1]; CEQ08_06160 [AVL73332.1]; CEQ08_06165 [AVL73333.1]
GT19 (1): CEQ08_01975 [AVL72568.1]
GT25 (1): CEQ08_18010 [AVL75496.1]
GT26 (1): CEQ08_05310 [AVL73184.1]
GT28 (1): CEQ08_00200 (MurG) [AVL72236.1]
GT30 (1): CEQ08_06180 [AVL73336.1]
GT51 (4): CEQ08_06850 [AVL73456.1]; CEQ08_02950 [AVL72748.1]; CEQ08_20070 [AVL75877.1]; CEQ08_01345 (MrcB) [AVL72454.1]
GT56 (1): CEQ08_05320 [AVL73186.1]
GT83 (2): CEQ08_08835 [AVL73827.1]; CEQ08_15065 [AVL74954.1]
GT119 (2): CEQ08_00205 [AVL72237.1]; CEQ08_11530 [AVL74318.1]
GT120 (1): CEQ08_05315 [AVL73185.1]
GT121 (1): CEQ08_06195 [AVL73338.1]
CE9 (3): CEQ08_11720 [AVL74346.1]; CEQ08_00750 (NagA) [AVL72340.1]; CEQ08_12050 (fragment) [AVL74406.1]
CE11 (1): CEQ08_00170 (LpxC) [AVL72230.1]
AA10 (1): CEQ08_16855 [AVL75281.1]
CBM50 (2): CEQ08_15885 [AVL75101.1]; CEQ08_01735 [AVL72529.1]

Together, these records describe Providencia rettgeri FDAARGOS_330.